One subsystem of EMBL GEMs Meiothermus chliarophilus DSM 9957, a genome-scale metabolic model of Meiothermus chliarophilus DSM 9957: 10 reactions and 9 genes.
The model file names no subsystems; reactions are grouped by the subsystem or pathway that their identifiers have in BiGG, VMH, KEGG or MetaCyc, so a group may be only a fragment of its pathway.

1. Alanine glyoxylate aminotransferase  irreversible, EC 2.6.1.44
   L-Alanine + Glyoxylate ⇌ Glycine + Pyruvate  (cytosol)
   Genes: WP_027894138.1

2. Glycine hydroxymethyltransferase, reversible, EC 2.1.2.1
   L-Serine + 5,6,7,8-Tetrahydrofolate ⇌ Glycine + H2O + 5,10-Methylenetetrahydrofolate  (cytosol)
   Genes: WP_027892268.1

3. Glycine C-acetyltransferase, EC 2.3.1.37
   Acetyl-CoA + Glycine ⇌ L-2-Amino-3-oxobutanoate + CoA  (cytosol)

4. D-serine dehydrogenase
   NADP+ + D-Serine ⇌ 2-Aminomalonate semialdehyde + H+ + NADPH  (cytosol)
   Genes: WP_027892463.1

5. L-serine dehydrogenase, EC 1.1.1.276
   NADP+ + L-Serine ⇌ 2-Aminomalonate semialdehyde + H+ + NADPH  (cytosol)
   Genes: WP_027892463.1 or WP_051303837.1

6. Glycerate kinase, EC 2.7.1.31
   ATP + (R)-Glycerate → D-Glycerate 2-phosphate + ADP + H+  (cytosol)
   Genes: WP_027891036.1

7. Phosphoglycerate dehydrogenase, EC 1.1.1.95
   3-Phospho-D-glycerate + NAD+ → 3-Phosphohydroxypyruvate + H+ + NADH  (cytosol)
   Genes: WP_027894137.1

8. Phosphoserine transaminase, EC 2.6.1.52
   3-Phosphohydroxypyruvate + L-Glutamate → 2-Oxoglutarate + O-Phospho-L-serine  (cytosol)

9. Sarcosine oxidase, EC 1.5.3.1
   H2O + O2 + Sarcosine → Formaldehyde + Glycine + Hydrogen peroxide  (cytosol)
   Genes: WP_027893224.1

10. L-serine deaminase, EC 4.3.1.19
   L-Serine → Ammonium + Pyruvate  (cytosol)
   Genes: WP_027891717.1 or WP_027893022.1

Genes: WP_027894138.1, WP_027892463.1, WP_027892268.1, WP_027891036.1, WP_051303837.1, WP_027894137.1, WP_027893224.1, WP_027891717.1, WP_027893022.1

Subsystem: Glycine and Serine Metabolism